ABC transporters - Streptomyces drozdowiczii
KEGG pathway sdrz02010
Organism: Streptomyces drozdowiczii (Prokaryotes > Bacteria > Actinomycetota > Streptomyces)
Projected from a reference pathway through KEGG orthologs, so not all of it need apply to this organism.
Class: Environmental Information Processing > Membrane transport

The ATP-binding cassette (ABC) transporters form one of the largest known protein families, and are widespread in bacteria, archaea, and eukaryotes. They couple ATP hydrolysis to active transport of a wide variety of substrates such as ions, sugars, lipids, sterols, peptides, proteins, and drugs. The structure of a prokaryotic ABC transporter usually consists of three components; typically two integral membrane proteins each having six transmembrane segments, two peripheral proteins that bind and hydrolyze ATP, and a periplasmic (or lipoprotein) substrate-binding protein. Many of the genes for the three components form operons as in fact observed in many bacterial and archaeal genomes. On the other hand, in a typical eukaryotic ABC transporter, the membrane spanning protein and the ATP-binding protein are fused, forming a multi-domain protein with the membrane-spanning domain (MSD) and the nucleotide-binding domain (NBD).

## Interactions and regulation (reference wiring, genes placed by orthology)
Orthophosphate is linked to the complex of pstB + pstA + pstC + pstS (relation type not given).
Teichoic acid is linked to the complex of NEH16_03365 [tagH] + NEH16_03370 [tagG]/NEH16_19695 [tagG] (relation type not given).
Alkanesulfonate is linked to the complex of NEH16_05165 [ssuB]/NEH16_05465 [ssuB] + NEH16_05170 [ssuC]/NEH16_05470 [ssuC] + NEH16_05175 [ssuA]/NEH16_05460 [ssuA] (relation type not given).
Oleandomycin is linked to the complex of NEH16_22850 [oleC4] + NEH16_22845 [oleC5] (relation type not given).
Thiamine is linked to the complex of NEH16_08365 [thiQ] + NEH16_08370 [thiP] + NEH16_08375 [thiB] (relation type not given).
Molybdate is linked to the complex of NEH16_06205 [modC] + modA (relation type not given).
L-Glutamate is linked to the complex of NEH16_04630 [gluA]/NEH16_07555 [gluA] + NEH16_04615 [gluD]/NEH16_07570 [gluD] + NEH16_04620 [gluC]/NEH16_07565 [gluC] + NEH16_04625 [gluB]/NEH16_07560 [gluB] (relation type not given).
2-Aminoethylphosphonate is linked to the complex of NEH16_27395 [phnV] + NEH16_27405 [phnT] + NEH16_27390 [phnS] + NEH16_27400 [phnU] (relation type not given).
Maltose/Maltodextrin is linked to NEH16_25475 [msmX] (relation type not given).
Betaine/Choline/L-Proline is linked to the complex of NEH16_26030 [proV] + NEH16_26035 [proW] (relation type not given).
Betaine/Choline/L-Proline is linked to the complex of NEH16_01470 [opuA]/NEH16_17580 [opuA]/NEH16_19950 [opuA] + NEH16_01485 [opuBD] group (NEH16_01485 [opuBD], NEH16_01490 [opuBD], NEH16_06635 [opuBD], NEH16_06645 [opuBD], NEH16_17585 [opuBD], NEH16_17590 [opuBD], NEH16_19945 [opuBD], NEH16_19955 [opuBD]) + NEH16_01480 [opuC] group (NEH16_01480 [opuC], NEH16_06650 [opuC], NEH16_17595 [opuC], NEH16_19940 [opuC]) (relation type not given).
Galactose oligosaccharide/Cyclomaltodextrin/Maltodextrin is linked to the complex of NEH16_25475 [msmX] + NEH16_22975 [ganQ] + NEH16_22970 [ganP] (relation type not given).
L-Valine/L-Leucine/L-Isoleucine is linked to the complex of NEH16_04335 [livF]/NEH16_06520 [livF]/NEH16_22485 [livF] + NEH16_04330 [livG]/NEH16_22490 [livG]/NEH16_24180 [livG] + NEH16_04320 [livM]/NEH16_22475 [livM]/NEH16_24185 [livM] + NEH16_04325 [livH] group (NEH16_04325 [livH], NEH16_06510 [livH], NEH16_22480 [livH], NEH16_24190 [livH]) + NEH16_06505 [livK] group (NEH16_06505 [livK], NEH16_13530 [livK], NEH16_22495 [livK], NEH16_24195 [livK]) (relation type not given).
Melibiose/Raffinose/Isomaltotriose is linked to NEH16_25475 [msmX] (relation type not given).
Mannitol/D-Sorbitol is linked to NEH16_25475 [msmX] (relation type not given).
D-Methionine is linked to the complex of NEH16_26305 [metN] + NEH16_26310 [metI] + NEH16_26315 [metQ] (relation type not given).
Sucrose/Maltose/alpha,alpha-Trehalose is linked to the complex of NEH16_08805 [aglE]/NEH16_19745 [aglE] + NEH16_25475 [msmX] + NEH16_19735 [aglG] + NEH16_19740 [aglF] (relation type not given).
Aldotetraouronic acid is linked to the complex of NEH16_03165 [lplC]/NEH16_03875 [lplC]/NEH16_06400 [lplC] + NEH16_03170 [lplB]/NEH16_03870 [lplB]/NEH16_06405 [lplB] + NEH16_03160 [lplA]/NEH16_03865 [lplA]/NEH16_06395 [lplA] (relation type not given).
Oligopeptide is linked to the complex of NEH16_10880 [oppF]/NEH16_10930 [oppF] + NEH16_10885 [oppD]/NEH16_10935 [oppD] + NEH16_10890 [oppC]/NEH16_10940 [oppC] + NEH16_10895 [oppB]/NEH16_10945 [oppB] + NEH16_10900 [oppA]/NEH16_10950 [oppA] (relation type not given).
N-Acetyl-D-glucosamine is linked to the complex of NEH16_05885 [ngcG] + NEH16_05890 [ngcF] + ngcE (relation type not given).
Glutathione is linked to the complex of NEH16_04475 [gsiA] + NEH16_04480 [gsiD] + NEH16_04485 [gsiC] (relation type not given).
Cellobiose is linked to the complex of NEH16_25475 [msmX] + NEH16_04280 [cebG]/NEH16_06850 [cebG]/NEH16_20645 [cebG] + NEH16_04285 [cebF]/NEH16_06855 [cebF]/NEH16_20640 [cebF] + NEH16_04290 [cebE]/NEH16_06860 [cebE]/NEH16_20635 [cebE] (relation type not given).
Chitobiose is linked to the complex of NEH16_00615 [chiG] + NEH16_00610 [chiF] + NEH16_00605 [chiE] (relation type not given).
alpha-1,5-L-Arabinobiose/alpha-1,5-L-Arabinotriose/alpha-1,5-L-Arabinotetraose is linked to NEH16_25475 [msmX] (relation type not given).
Chitobiose is linked to the complex of NEH16_04990 [dasC]/NEH16_10240 [dasC]/NEH16_19890 [dasC] + NEH16_04985 [dasB]/NEH16_10245 [dasB]/NEH16_19885 [dasB] + NEH16_02420 [dasA]/NEH16_10250 [dasA]/NEH16_19880 [dasA] + NEH16_25475 [msmX] (relation type not given).
Xylobiose is linked to the complex of NEH16_28345 [bxlG] + NEH16_28340 [bxlF] + NEH16_28335 [bxlE] (relation type not given).
Phospholipid is linked to the complex of NEH16_03675 [mlaF] + NEH16_03665 [mlaE]/NEH16_03670 [mlaE] + NEH16_03635 [mlaD] group (NEH16_03635 [mlaD], NEH16_03640 [mlaD], NEH16_03645 [mlaD], NEH16_03650 [mlaD], NEH16_03655 [mlaD], NEH16_03660 [mlaD]) (relation type not given).
Coelichelin/Fe-enterobactin is linked to the complex of NEH16_29085 [desE]/NEH16_28780 [fagD]/NEH16_28835 [fagD] + NEH16_25165 [fepD]/NEH16_28785 [fepD]/NEH16_28820 [fepD] + NEH16_25175 [fepC]/NEH16_28795 [fepC]/NEH16_28830 [fepC] + NEH16_25170 [fepG]/NEH16_28790 [fepG]/NEH16_28825 [fepG] (relation type not given).
Fe(III)hydroxamate is linked to the complex of NEH16_11090 [fhuD] + NEH16_11085 [fhuB] + NEH16_11095 [fhuC] (relation type not given).
D-Glucose/D-Mannose is linked to NEH16_25475 [msmX] (relation type not given).
Adenosine/Inosine/Uridine is linked to the complex of NEH16_11870 [bmpA] + NEH16_11855 [nupC] + NEH16_11860 [nupB] (relation type not given).
Zinc cation is linked to the complex of NEH16_21815 [znuC] + NEH16_21810 [znuB] + NEH16_21820 [znuA] (relation type not given).
D-Xylose is linked to the complex of NEH16_05870 [xylG] + NEH16_05865 [xylH] + NEH16_05875 [xylF] (relation type not given).
AI-2/D-Ribose/D-Xylose is linked to the complex of NEH16_03980 [rbsA] + NEH16_03975 [rbsC] + NEH16_03970 [rbsB]/NEH16_25775 [rbsB] (relation type not given).
D-Galactofuranose is linked to the complex of NEH16_28420 [ytfQ] + NEH16_28425 [ytfR] + NEH16_28430 [ytfT]/NEH16_28435 [ytfT] (relation type not given).
Cobalt ion is linked to the complex of cbiQ + NEH16_18715 [cbiM] + NEH16_18725 [cbiO] (relation type not given).
Nickel is linked to the complex of cbiQ + NEH16_18715 [cbiM] + NEH16_18725 [cbiO] (relation type not given).
Biotin is linked to NEH16_21310 [bioY] (relation type not given).
D-Fructose is linked to the complex of NEH16_01995 [frcA] + NEH16_02000 [frcC] + NEH16_02005 [frcB] (relation type not given).
Biotin is linked to the complex of NEH16_02840 [ecfT]/NEH16_22420 [ecfT] + NEH16_21310 [bioY] (relation type not given).

## Genes
NEH16_05175: ABC transporter substrate-binding protein [K15553]
NEH16_05460: aliphatic sulfonate ABC transporter substrate-binding protein [K15553]
NEH16_05170: ABC transporter permease [K15554]
NEH16_05470: ABC transporter permease [K15554]
NEH16_05165: ABC transporter ATP-binding protein [K15555; EC 7.6.2.14]
NEH16_05465: ABC transporter ATP-binding protein [K15555; EC 7.6.2.14]
modA (NEH16_06200): molybdate ABC transporter substrate-binding protein [K02020]
NEH16_06205: ABC transporter permease [K02017; EC 7.3.2.5]
NEH16_08375: thiamine ABC transporter substrate-binding protein [K02064]
NEH16_08370: iron ABC transporter permease [K02063]
NEH16_08365: ABC transporter ATP-binding protein [K02062; EC 7.6.2.15]
NEH16_27390: 2-aminoethylphosphonate ABC transporter substrate-binding protein [K11081]
NEH16_27395: ABC transporter permease subunit [K11082]
NEH16_27400: 2-aminoethylphosphonate ABC transporter permease subunit [K11083]
NEH16_27405: ABC transporter ATP-binding protein [K11084]
NEH16_26035: ABC transporter permease/substrate binding protein [K02001]
NEH16_26030: betaine/proline/choline family ABC transporter ATP-binding protein [K02000; EC 7.6.2.9]
NEH16_01480: ABC transporter substrate-binding protein [K05845]
NEH16_06650: glycine/betaine ABC transporter substrate-binding protein [K05845]
NEH16_17595: ABC transporter substrate-binding protein [K05845]
NEH16_19940: glycine betaine ABC transporter substrate-binding protein [K05845]
NEH16_01485: ABC transporter permease subunit [K05846]
NEH16_01490: ABC transporter permease [K05846]
NEH16_06635: ABC transporter permease [K05846]
NEH16_06645: ABC transporter permease [K05846]
NEH16_17585: ABC transporter permease [K05846]
NEH16_17590: ABC transporter permease [K05846]
NEH16_19945: ABC transporter permease [K05846]
NEH16_19955: ABC transporter permease [K05846]
NEH16_01470: betaine/proline/choline family ABC transporter ATP-binding protein [K05847; EC 7.6.2.9]
NEH16_17580: betaine/proline/choline family ABC transporter ATP-binding protein [K05847; EC 7.6.2.9]
NEH16_19950: betaine/proline/choline family ABC transporter ATP-binding protein [K05847; EC 7.6.2.9]
NEH16_25475: ABC transporter ATP-binding protein [K10112; EC 7.5.2.-]
NEH16_22970: sugar ABC transporter permease [K15771]
NEH16_22975: carbohydrate ABC transporter permease [K15772]
NEH16_08805: carbohydrate ABC transporter substrate-binding protein [K10232]
NEH16_19745: ABC transporter substrate-binding protein [K10232]
NEH16_19740: sugar ABC transporter permease [K10233]
NEH16_19735: carbohydrate ABC transporter permease [K10234]
NEH16_03160: extracellular solute-binding protein [K17318]
NEH16_03865: extracellular solute-binding protein [K17318]
NEH16_06395: hypothetical protein [K17318]
NEH16_03170: ABC transporter permease subunit [K17319]
NEH16_03870: ABC transporter permease subunit [K17319]
NEH16_06405: ABC transporter permease subunit [K17319]
NEH16_03165: carbohydrate ABC transporter permease [K17320]
NEH16_03875: carbohydrate ABC transporter permease [K17320]
NEH16_06400: carbohydrate ABC transporter permease [K17320]
ngcE (NEH16_05895): N-acetylglucosamine/diacetylchitobiose ABC transporter substrate-binding protein [K10200]
NEH16_05890: sugar ABC transporter permease [K10201]
NEH16_05885: carbohydrate ABC transporter permease [K10202]
NEH16_04290: extracellular solute-binding protein [K10240]
NEH16_06860: extracellular solute-binding protein [K10240]
NEH16_20635: extracellular solute-binding protein [K10240]
NEH16_04285: sugar ABC transporter permease [K10241]
NEH16_06855: sugar ABC transporter permease [K10241]
NEH16_20640: sugar ABC transporter permease [K10241]
NEH16_04280: carbohydrate ABC transporter permease [K10242]
NEH16_06850: carbohydrate ABC transporter permease [K10242]
NEH16_20645: carbohydrate ABC transporter permease [K10242]
NEH16_02420: extracellular solute-binding protein [K17329]
NEH16_10250: sugar ABC transporter substrate-binding protein [K17329]
NEH16_19880: extracellular solute-binding protein [K17329]
NEH16_04985: sugar ABC transporter permease [K17330]
NEH16_10245: ABC transporter permease subunit [K17330]
NEH16_19885: sugar ABC transporter permease [K17330]
NEH16_04990: carbohydrate ABC transporter permease [K17331]
NEH16_10240: carbohydrate ABC transporter permease [K17331]
NEH16_19890: carbohydrate ABC transporter permease [K17331]
NEH16_00605: sugar ABC transporter substrate-binding protein [K17244]
NEH16_00610: sugar ABC transporter permease [K17245]
NEH16_00615: carbohydrate ABC transporter permease [K17246]
NEH16_28335: extracellular solute-binding protein [K17326]
NEH16_28340: sugar ABC transporter permease [K17327]
NEH16_28345: carbohydrate ABC transporter permease [K17328]
chvE (NEH16_27340): sugar ABC transporter substrate-binding protein [K10546]
gguB (NEH16_27330): sugar ABC transporter permease [K10547]
gguA (NEH16_27335): sugar ABC transporter ATP-binding protein [K10548; EC 7.5.2.-]
NEH16_03635: MCE family protein [K02067]
NEH16_03640: MCE family protein [K02067]
NEH16_03645: MCE family protein [K02067]
NEH16_03650: MCE family protein [K02067]
NEH16_03655: MCE family protein [K02067]
NEH16_03660: MCE family protein [K02067]
NEH16_03665: ABC transporter permease [K02066]
NEH16_03670: ABC transporter permease [K02066]
NEH16_03675: ATP-binding cassette domain-containing protein [K02065]
NEH16_11870: BMP family ABC transporter substrate-binding protein [K07335]
NEH16_11860: ABC transporter permease [K23535]
NEH16_11855: ABC transporter permease [K23536]
NEH16_03970: substrate-binding domain-containing protein [K10439]
NEH16_25775: sugar ABC transporter substrate-binding protein [K10439]
NEH16_03975: ABC transporter permease [K10440]
NEH16_03980: sugar ABC transporter ATP-binding protein [K10441; EC 7.5.2.7]
NEH16_28420: ABC transporter substrate-binding protein [K23508]
NEH16_28430: ABC transporter permease [K23509]
NEH16_28435: ABC transporter permease [K23509]
NEH16_28425: sugar ABC transporter ATP-binding protein [K10820; EC 7.5.2.9]
NEH16_05875: substrate-binding domain-containing protein [K10543]
NEH16_05865: sugar ABC transporter permease [K10544]
NEH16_05870: ATP-binding cassette domain-containing protein [K10545; EC 7.5.2.10]
NEH16_02005: sugar ABC transporter substrate-binding protein [K10552]
NEH16_02000: ABC transporter permease [K10553]
NEH16_01995: ATP-binding cassette domain-containing protein [K10554]
pstS (NEH16_14695): phosphate ABC transporter substrate-binding protein PstS [K02040]
pstC (NEH16_14700): phosphate ABC transporter permease subunit PstC [K02037]
pstA (NEH16_14705): phosphate ABC transporter permease PstA [K02038]
pstB (NEH16_14710): phosphate ABC transporter ATP-binding protein PstB [K02036; EC 7.3.2.1]
NEH16_04625: glutamate ABC transporter substrate-binding protein [K10005]
NEH16_07560: glutamate ABC transporter substrate-binding protein [K10005]
NEH16_04620: amino acid ABC transporter permease [K10006]
NEH16_07565: amino acid ABC transporter permease [K10006]
NEH16_04615: amino acid ABC transporter permease [K10007]
NEH16_07570: amino acid ABC transporter permease [K10007]
NEH16_04630: amino acid ABC transporter ATP-binding protein [K10008; EC 7.4.2.1]
NEH16_07555: amino acid ABC transporter ATP-binding protein [K10008; EC 7.4.2.1]
NEH16_06505: ABC transporter substrate-binding protein [K01999]
NEH16_13530: ABC transporter substrate-binding protein [K01999]
NEH16_22495: substrate-binding domain-containing protein [K01999]
NEH16_24195: branched-chain amino acid ABC transporter substrate-binding protein [K01999]
NEH16_04325: branched-chain amino acid ABC transporter permease [K01997]
NEH16_06510: ABC transporter permease [K01997]
NEH16_22480: branched-chain amino acid ABC transporter permease [K01997]
NEH16_24190: branched-chain amino acid ABC transporter permease [K01997]
NEH16_04320: branched-chain amino acid ABC transporter permease [K01998]
NEH16_22475: branched-chain amino acid ABC transporter permease [K01998]
NEH16_24185: branched-chain amino acid ABC transporter permease [K01998]
NEH16_04330: ABC transporter ATP-binding protein [K01995]
NEH16_22490: ABC transporter ATP-binding protein [K01995]
NEH16_24180: ABC transporter ATP-binding protein [K01995]
NEH16_04335: ABC transporter ATP-binding protein [K01996]
NEH16_06520: ABC transporter ATP-binding protein [K01996]
NEH16_22485: ABC transporter ATP-binding protein [K01996]
NEH16_26315: MetQ/NlpA family ABC transporter substrate-binding protein [K02073]
NEH16_26310: ABC transporter permease [K02072]
NEH16_26305: ATP-binding cassette domain-containing protein [K02071]
NEH16_10900: ABC transporter substrate-binding protein [K15580]
NEH16_10950: ABC transporter substrate-binding protein [K15580]
NEH16_10895: ABC transporter permease [K15581]
NEH16_10945: ABC transporter permease [K15581]
NEH16_10890: ABC transporter permease [K15582]
NEH16_10940: ABC transporter permease [K15582]
NEH16_10885: ABC transporter ATP-binding protein [K15583]
NEH16_10935: ABC transporter ATP-binding protein [K15583]
NEH16_10880: dipeptide ABC transporter ATP-binding protein [K10823]
NEH16_10930: dipeptide ABC transporter ATP-binding protein [K10823]
NEH16_04485: ABC transporter permease [K13890]
NEH16_04480: ABC transporter permease [K13891]
NEH16_04475: ABC transporter ATP-binding protein [K13892]
NEH16_29085: ABC transporter substrate-binding protein [K25287]
NEH16_28780: ABC transporter substrate-binding protein [K25286]
NEH16_28835: iron-siderophore ABC transporter substrate-binding protein [K25286]
NEH16_25165: iron chelate uptake ABC transporter family permease subunit [K23186]
NEH16_28785: iron ABC transporter permease [K23186]
NEH16_28820: iron ABC transporter permease [K23186]
NEH16_25170: iron chelate uptake ABC transporter family permease subunit [K23187]
NEH16_28790: iron chelate uptake ABC transporter family permease subunit [K23187]
NEH16_28825: iron ABC transporter permease [K23187]
NEH16_25175: ABC transporter ATP-binding protein [K23188; EC 7.2.2.17, 7.2.2.-]
NEH16_28795: ABC transporter ATP-binding protein [K23188; EC 7.2.2.17, 7.2.2.-]
NEH16_28830: ABC transporter ATP-binding protein [K23188; EC 7.2.2.17, 7.2.2.-]
NEH16_11090: iron-siderophore ABC transporter substrate-binding protein [K23227]
NEH16_11085: iron ABC transporter permease [K23228]
NEH16_11095: ABC transporter ATP-binding protein [K10829; EC 7.2.2.16]
NEH16_21820: metal ABC transporter substrate-binding protein [K09815]
NEH16_21810: metal ABC transporter permease [K09816]
NEH16_21815: metal ABC transporter ATP-binding protein [K09817; EC 7.2.2.20]
NEH16_18715: energy-coupling factor ABC transporter permease [K02007]
cbiQ (NEH16_18720): cobalt ECF transporter T component CbiQ [K02008]
NEH16_18725: energy-coupling factor ABC transporter ATP-binding protein [K02006]
NEH16_21310: biotin transporter BioY [K03523]
NEH16_02840: energy-coupling factor transporter transmembrane protein EcfT [K16785]
NEH16_22420: energy-coupling factor transporter transmembrane protein EcfT [K16785]
NEH16_03370: ABC transporter permease [K09692]
NEH16_19695: ABC transporter permease [K09692]
NEH16_03365: ABC transporter ATP-binding protein [K09693; EC 7.5.2.4]
NEH16_22845: ABC transporter permease [K18233]
NEH16_22850: ATP-binding cassette domain-containing protein [K18232]
ftsX (NEH16_19795): permease-like cell division protein FtsX [K09811]
ftsE (NEH16_19790): cell division ATP-binding protein FtsE [K09812]
NEH16_21965: ABC transporter ATP-binding protein/permease [K18887]
NEH16_21960: ABC transporter ATP-binding protein/permease [K18888]
cydD (NEH16_15620): thiol reductant ABC exporter subunit CydD [K16014]
NEH16_01650: ATP-binding cassette domain-containing protein [K18230]
NEH16_02080: ATP-binding cassette domain-containing protein [K02032]
